A KEGG organism pathway
Organism: Ignatzschineria rhizosphaerae (Prokaryotes > Bacteria > other Gammaproteobacteria > Ignatzschineria)
Genes are placed on KEGG's reference pathway by orthology. The organism may not use every step.
Only part of this genome's gene assignments is listed here.

Interactions and regulation (reference wiring, genes placed by orthology)
  Key: -> activation, -| inhibition, => induced expression, =| repressed expression, --- binding, -+- dissociation, ..> indirect effect, -/- lost interaction, ... state change.
  Orthophosphate is linked to the complex of pstB + pstA + pstC + pstS (relation type not given)
  Orthophosphoric monoester is linked to the complex of phnC + phnE + phnD (relation type not given)
  Capsular polysaccharide is linked to the complex of MMG00_06430 [kpsM] + MMG00_06425 [kpsT] + MMG00_06440 [kpsE] (relation type not given)
  L-Arginine is linked to the complex of artP + MMG00_01930 [artQ] + artM + MMG00_01925 [artI] (relation type not given)
  L-Glutamate/L-Aspartate is linked to the complex of MMG00_11150 [gltL] + MMG00_11140 [gltJ] + MMG00_11145 [gltK] + MMG00_11135 [gltI] (relation type not given)
  Fe3+ is linked to the complex of MMG00_04285 [afuC] + MMG00_04280 [afuB] + MMG00_04290 [afuA] (relation type not given)
  Molybdate is linked to the complex of MMG00_07305 [modC] + modB + modA (relation type not given)
  Lipoprotein is linked to the complex of lolD + MMG00_11585 [lolC_E_F] (relation type not given)
  Putrescine is linked to the complex of MMG00_07935 [potI] + MMG00_07925 [potG] + MMG00_07635 [potF]/MMG00_09105 [potF]/MMG00_09115 [potF] + MMG00_07930 [potH] (relation type not given)
  L-Arginine/L-Ornithine is linked to the complex of MMG00_07240 [aotQ] + MMG00_07245 [aotM] + MMG00_11410 [aotJ] (relation type not given)
  Lipopolysaccharide is linked to the complex of lptB + lptG + lptF (relation type not given)
  Heme is linked to the complex of ccmA + ccmB + ccmC (relation type not given)
  Betaine/Choline/L-Proline is linked to the complex of MMG00_03770 [proV] + MMG00_03765 [proW] + MMG00_03755 [proX]/MMG00_03760 [proX] (relation type not given)
  L-Lysine/L-Arginine/L-Ornithine is linked to MMG00_06040 [putative lysine/arginine/ornithine/histidine/octopine transport system ATP-binding protein] (relation type not given)
  L-Valine/L-Leucine/L-Isoleucine is linked to the complex of MMG00_03055 [livF] + MMG00_03050 [livG] + MMG00_03045 [livM] + MMG00_03040 [livH] + MMG00_03035 [livK] (relation type not given)
  D-Methionine is linked to the complex of MMG00_01490 [metN] + MMG00_01495 [metI]/MMG00_06760 [metI]/MMG00_08775 [metI] + MMG00_01505 [metQ] group (MMG00_01505 [metQ], MMG00_01510 [metQ], MMG00_03530 [metQ], MMG00_03775 [metQ], MMG00_05530 [metQ], MMG00_05535 [metQ], MMG00_07220 [metQ], MMG00_08785 [metQ], MMG00_10945 [metQ], MMG00_10955 [metQ], MMG00_10965 [metQ]) (relation type not given)
  Oligopeptide is linked to the complex of oppF + oppD + oppC + oppB + MMG00_02290 [oppA]/MMG00_02295 [oppA] (relation type not given)
  Dipeptide/Heme/5-Aminolevulinate is linked to the complex of MMG00_11155 [dppF] + dppD + dppC + dppB + MMG00_06975 [dppA]/MMG00_11175 [dppA]/MMG00_11180 [dppA] (relation type not given)
  Phospholipid is linked to the complex of MMG00_08495 [mlaF]/MMG00_14130 [mlaF] + MMG00_08490 [mlaE]/MMG00_14135 [mlaE] + MMG00_02130 [mlaC] + mlaD/MMG00_08500 [mlaD] + MMG00_02135 [mlaB] (relation type not given)
  Fe2+/Manganese is linked to the complex of MMG00_03995 [sitB] + MMG00_03985 [sitD] + MMG00_03990 [sitC] + MMG00_04000 [sitA] (relation type not given)
  AI-2/D-Ribose/D-Xylose is linked to the complex of rbsA + rbsC + rbsB (relation type not given)

Genes
  MMG00_03050: ABC transporter ATP-binding protein [K01995]
  MMG00_03055: ABC transporter ATP-binding protein [K01996]
  MMG00_03040: branched-chain amino acid ABC transporter permease [K01997]
  MMG00_03045: branched-chain amino acid ABC transporter permease [K01998]
  MMG00_03035: ABC transporter substrate-binding protein [K01999]
  MMG00_03770: glycine betaine/L-proline ABC transporter ATP-binding protein [K02000; EC 7.6.2.9]
  MMG00_03765: proline/glycine betaine ABC transporter permease [K02001]
  MMG00_03755: glycine betaine ABC transporter substrate-binding protein [K02002]
  MMG00_03760: glycine betaine ABC transporter substrate-binding protein [K02002]
  MMG00_04285: putative 2-aminoethylphosphonate ABC transporter ATP-binding protein [K02010; EC 7.2.2.7]
  MMG00_04280: putative 2-aminoethylphosphonate ABC transporter permease subunit [K02011]
  MMG00_04290: putative 2-aminoethylphosphonate ABC transporter substrate-binding protein [K02012]
  MMG00_07305: ATP-binding cassette domain-containing protein [K02017; EC 7.3.2.5]
  modB (MMG00_07300): molybdate ABC transporter permease subunit [K02018]
  modA (MMG00_07295): molybdate ABC transporter substrate-binding protein [K02020]
  pstB (MMG00_03610): phosphate ABC transporter ATP-binding protein PstB [K02036; EC 7.3.2.1]
  pstC (MMG00_03600): phosphate ABC transporter permease PstC [K02037]
  pstA (MMG00_03605): phosphate ABC transporter permease PstA [K02038]
  pstS (MMG00_03595): phosphate ABC transporter substrate-binding protein PstS [K02040]
  phnC (MMG00_06755): phosphonate ABC transporter ATP-binding protein [K02041; EC 7.3.2.2]
  phnE (MMG00_06745): phosphonate ABC transporter, permease protein PhnE [K02042]
  phnD (MMG00_06740): phosphonate ABC transporter substrate-binding protein [K02044]
  phnD (MMG00_06750): phosphonate ABC transporter substrate-binding protein [K02044]
  phnD (MMG00_12700): phosphate/phosphite/phosphonate ABC transporter substrate-binding protein [K02044]
  phnD (MMG00_13245): phosphate/phosphite/phosphonate ABC transporter substrate-binding protein [K02044]
  MMG00_08495: ATP-binding cassette domain-containing protein [K02065]
  MMG00_14130: ATP-binding cassette domain-containing protein [K02065]
  MMG00_08490: ABC transporter permease [K02066]
  MMG00_14135: MlaE family lipid ABC transporter permease subunit [K02066]
  mlaD (MMG00_07945): outer membrane lipid asymmetry maintenance protein MlaD [K02067]
  MMG00_08500: MCE family protein [K02067]
  MMG00_01490: ATP-binding cassette domain-containing protein [K02071]
  MMG00_01495: ABC transporter permease [K02072]
  MMG00_06760: hypothetical protein [K02072]
  MMG00_08775: ABC transporter permease [K02072]
  MMG00_01505: MetQ/NlpA family ABC transporter substrate-binding protein [K02073]
  MMG00_01510: MetQ/NlpA family ABC transporter substrate-binding protein [K02073]
  MMG00_03530: MetQ/NlpA family ABC transporter substrate-binding protein [K02073]
  MMG00_03775: MetQ/NlpA family ABC transporter substrate-binding protein [K02073]
  MMG00_05530: MetQ/NlpA family ABC transporter substrate-binding protein [K02073]
  MMG00_05535: MetQ/NlpA family ABC transporter substrate-binding protein [K02073]
  MMG00_07220: MetQ/NlpA family ABC transporter substrate-binding protein [K02073]
  MMG00_08785: MetQ/NlpA family ABC transporter substrate-binding protein [K02073]
  MMG00_10945: MetQ/NlpA family ABC transporter substrate-binding protein [K02073]
  MMG00_10955: MetQ/NlpA family ABC transporter substrate-binding protein [K02073]
  MMG00_10965: MetQ/NlpA family ABC transporter substrate-binding protein [K02073]
  ccmA (MMG00_09505): heme ABC exporter ATP-binding protein CcmA [K02193; EC 7.6.2.5]
  ccmB (MMG00_09500): heme exporter protein CcmB [K02194]
  ccmC (MMG00_09540): heme ABC transporter permease CcmC [K02195]
  ccmD (MMG00_09535): heme exporter protein CcmD [K02196]
  MMG00_05020: MacB family efflux pump subunit [K05685; EC 7.6.2.-]
  rbsD (MMG00_02885): D-ribose pyranase [K06726; EC 5.4.99.62]
  lptB (MMG00_12475): LPS export ABC transporter ATP-binding protein [K06861; EC 7.5.2.5]
  lptF (MMG00_08415): LPS export ABC transporter permease LptF [K07091]
  MMG00_02135: hypothetical protein [K07122]
  MMG00_02130: ABC transporter substrate-binding protein [K07323]
  MMG00_06430: ABC transporter permease [K09688]
  MMG00_06425: ABC transporter ATP-binding protein [K09689; EC 7.6.2.12]
  MMG00_11585: lipoprotein-releasing ABC transporter permease subunit [K09808]
  lolD (MMG00_11590): lipoprotein-releasing ABC transporter ATP-binding protein LolD [K09810; EC 7.6.2.-]
  MMG00_01925: transporter substrate-binding domain-containing protein [K09997]
  artM (MMG00_01935): arginine ABC transporter permease ArtM [K09998]
  MMG00_01930: ABC transporter permease subunit [K09999]
  artP (MMG00_01920): arginine ABC transporter ATP-binding protein ArtP [K10000; EC 7.4.2.1]
  MMG00_11135: glutamate/aspartate ABC transporter substrate-binding protein [K10001]
  MMG00_11145: ABC transporter permease subunit [K10002]
  MMG00_11140: amino acid ABC transporter permease [K10003]
  MMG00_11150: amino acid ABC transporter ATP-binding protein [K10004; EC 7.4.2.1]
  MMG00_11410: transporter substrate-binding domain-containing protein [K10022]
  MMG00_07245: ABC transporter permease [K10023]
  MMG00_07240: ABC transporter permease subunit [K10024]
  MMG00_06440: ABC transporter permease [K10107]
  rbsB (MMG00_02900): ribose ABC transporter substrate-binding protein RbsB [K10439]
  rbsC (MMG00_02895): ribose ABC transporter permease [K10440]
  rbsA (MMG00_02890): ribose ABC transporter ATP-binding protein RbsA [K10441; EC 7.5.2.7]
  oppF (MMG00_11720): murein tripeptide/oligopeptide ABC transporter ATP binding protein OppF [K10823]
  MMG00_07635: polyamine ABC transporter substrate-binding protein [K11073]
  MMG00_09105: extracellular solute-binding protein [K11073]
  MMG00_09115: extracellular solute-binding protein [K11073]
  MMG00_07935: ABC transporter permease [K11074]
  MMG00_07930: ABC transporter permease subunit [K11075]
  MMG00_07925: ABC transporter ATP-binding protein [K11076; EC 7.6.2.16]
  msbA (MMG00_12445): lipid A export permease/ATP-binding protein MsbA [K11085; EC 7.5.2.6]
  MMG00_04000: metal ABC transporter substrate-binding protein [K11604]
  MMG00_03990: metal ABC transporter permease [K11605]
  MMG00_03985: metal ABC transporter permease [K11606]
  MMG00_03995: manganese/iron ABC transporter ATP-binding protein [K11607]
  lptG (MMG00_08420): LPS export ABC transporter permease LptG [K11720]
  MMG00_06975: ABC transporter substrate-binding protein [K12368]
  MMG00_11175: ABC transporter substrate-binding protein [K12368]
  MMG00_11180: ABC transporter substrate-binding protein [K12368]
  dppB (MMG00_11170): dipeptide ABC transporter permease DppB [K12369]
  dppC (MMG00_11165): dipeptide ABC transporter permease DppC [K12370]
  dppD (MMG00_11160): dipeptide ABC transporter ATP-binding protein [K12371]
  MMG00_11155: ABC transporter ATP-binding protein [K12372]
  MMG00_00775: peptidase domain-containing ABC transporter [K12541]
  MMG00_00590: ABC transporter ATP-binding protein/permease [K14698; EC 7.-.-.-]
  MMG00_03320: ABC transporter ATP-binding protein/permease [K14698; EC 7.-.-.-]
  MMG00_00595: ABC transporter ATP-binding protein/permease [K14699; EC 7.-.-.-]
  MMG00_03325: ABC transporter ATP-binding protein/permease [K14699; EC 7.-.-.-]
  MMG00_02290: ABC transporter substrate-binding protein [K15580]
  MMG00_02295: ABC transporter substrate-binding protein [K15580]
  oppB (MMG00_11705): oligopeptide ABC transporter permease OppB [K15581]
  oppC (MMG00_11710): oligopeptide ABC transporter permease OppC [K15582]
  oppD (MMG00_11715): oligopeptide ABC transporter ATP-binding protein OppD [K15583]
  MMG00_04460: ABC transporter ATP-binding protein/permease [K18893]
  MMG00_06040: ATP-binding cassette domain-containing protein [K23058; EC 7.4.2.1]

The pathway described above: ABC transporters - Ignatzschineria rhizosphaerae
KEGG pathway ign02010
Class: Environmental Information Processing > Membrane transport
